Pathway: Cysteine and methionine metabolism - Halorubrum ezzemoulense
KEGG pathway hezz00270
Organism: Halorubrum ezzemoulense (Prokaryotes > Archaea > Methanobacteriota > Halorubrum)
Derived from the reference map by orthology, which does not show that the pathway is active here.
Class: Metabolism > Amino acid metabolism

[Methionine biosynthesis, aspartate => homoserine => methionine (module M00017, partly present)]
Step 1: L-Aspartate => 4-Phospho-L-aspartate. ATP + L-Aspartate <=> ADP + 4-Phospho-L-aspartate (R00480, EC 2.7.2.4). Catalysed by aspartate kinase: EO776_15595.
Step 2: 4-Phospho-L-aspartate => L-Aspartate 4-semialdehyde. L-Aspartate 4-semialdehyde + Orthophosphate + NADP+ <=> 4-Phospho-L-aspartate + NADPH + H+ (R02291, EC 1.2.1.11). Catalysed by aspartate-semialdehyde dehydrogenase: asd (EO776_10835).
Step 3: L-Aspartate 4-semialdehyde <=> L-Homoserine. L-Homoserine + NAD+ <=> L-Aspartate 4-semialdehyde + NADH + H+ (R01773, EC 1.1.1.3). Catalysed by homoserine dehydrogenase: EO776_00745. Alternatively: L-Homoserine + NADP+ <=> L-Aspartate 4-semialdehyde + NADPH + H+ (R01775, EC 1.1.1.3). Catalysed by homoserine dehydrogenase: EO776_00745.
Step 4: L-Homoserine <=> O-Succinyl-L-homoserine. Succinyl-CoA + L-Homoserine <=> CoA + O-Succinyl-L-homoserine (R01777, EC 2.3.1.46). Catalysed by homoserine O-acetyltransferase/O-succinyltransferase: metX (EO776_14560).
Step 5: O-Succinyl-L-homoserine => L-Cystathionine. Reaction R03260. No gene is listed for this step.
Step 6: From the product of step 3: L-Homoserine => O-Phospho-L-homoserine. ATP + L-Homoserine <=> ADP + O-Phospho-L-homoserine (R01771, EC 2.7.1.39). Catalysed by homoserine kinase: EO776_10200.
Step 7: O-Phospho-L-homoserine => L-Cystathionine. Reaction R13363. No gene is listed for this step.
Step 8: L-Cystathionine => L-Homocysteine. Reaction R01286. No gene is listed for this step.
Step 9: L-Homocysteine => L-Methionine. 5-Methyltetrahydropteroyltri-L-glutamate + L-Homocysteine <=> Tetrahydropteroyltri-L-glutamate + L-Methionine (R04405, EC 2.1.1.14). Catalysed by 5-methyltetrahydropteroyltriglutamate--homocysteine methyltransferase: EO776_12490, EO776_12495.

[Methionine degradation (module M00035, partly present)]
Step 1: L-Methionine => S-Adenosyl-L-methionine. Orthophosphate + Diphosphate + S-Adenosyl-L-methionine <=> ATP + L-Methionine + H2O (R00177, EC 2.5.1.6). Catalysed by S-adenosylmethionine synthetase: EO776_08440.
Step 2: S-Adenosyl-L-methionine => S-Adenosyl-L-homocysteine. S-Adenosyl-L-methionine + DNA cytosine <=> S-Adenosyl-L-homocysteine + 5-Methylcytosine in DNA (R04858, EC 2.1.1.37). Catalysed by DNA (cytosine-5)-methyltransferase 1: EO776_00280.
Step 3: S-Adenosyl-L-homocysteine => L-Homocysteine. S-Adenosyl-L-homocysteine + H2O <=> Adenosine + L-Homocysteine (R00192, EC 3.13.2.1). Catalysed by adenosylhomocysteinase: EO776_00305.
Step 4: L-Serine + L-Homocysteine => L-Cystathionine. Reaction R01290. No gene is listed for this step.

[Further reactions]
- 5'-Methylthioadenosine => S-Methyl-5-thio-D-ribose 1-phosphate. 5'-Methylthioadenosine + Orthophosphate <=> Adenine + S-Methyl-5-thio-D-ribose 1-phosphate (R01402, EC 2.4.2.28). Catalysed by 5'-methylthioadenosine phosphorylase: mtnP (EO776_03295).
- L-Homocysteine => L-Cystathionine. O-Acetyl-L-serine + L-Homocysteine <=> L-Cystathionine + Acetate (R10305, EC 2.5.1.134). Catalysed by cystathionine beta-synthase (O-acetyl-L-serine): EO776_07060.
- L-Cystathionine <=> L-Cysteine. L-Cystathionine + H2O <=> L-Cysteine + Ammonia + 2-Oxobutanoate (R01001, EC 4.4.1.1). Catalysed by cystathionine gamma-lyase: EO776_08995.
- O-Acetyl-L-serine + Hydrogen sulfide => L-Cysteine. O-Acetyl-L-serine + Hydrogen sulfide <=> L-Cysteine + Acetate (R00897, EC 2.5.1.47). Catalysed by cysteine synthase: EO776_08290.
- Methanethiol => L-Methionine. O-Acetyl-L-homoserine + Methanethiol <=> L-Methionine + Acetate (R00651, EC 2.5.1.49). Catalysed by O-acetylhomoserine (thiol)-lyase: EO776_14975, EO776_14555.
- 5'-Methylthioadenosine => 5'-S-Methyl-5'-thioinosine. 5'-Methylthioadenosine + H2O <=> 5'-S-Methyl-5'-thioinosine + Ammonia (R09660, EC 3.5.4.31). Catalysed by 5-methylthioadenosine/S-adenosylhomocysteine deaminase: EO776_00320, EO776_11790.
- S-Inosyl-L-homocysteine => S-Adenosyl-L-homocysteine. S-Adenosyl-L-homocysteine + H2O <=> S-Inosyl-L-homocysteine + Ammonia (R00193, EC 3.5.4.28). Catalysed by 5-methylthioadenosine/S-adenosylhomocysteine deaminase: EO776_00320, EO776_11790.
- L-Homoserine => O-Acetyl-L-homoserine. Acetyl-CoA + L-Homoserine <=> CoA + O-Acetyl-L-homoserine (R01776, EC 2.3.1.31). Catalysed by homoserine O-acetyltransferase/O-succinyltransferase: metX.
- O-Acetyl-L-homoserine => L-Homocysteine. O-Acetyl-L-homoserine + Hydrogen sulfide <=> L-Homocysteine + Acetate (R01287, EC 2.5.1.49). Catalysed by O-acetylhomoserine (thiol)-lyase: EO776_14975, EO776_14555.
- O-Acetyl-L-homoserine => L-Homocysteine. O-Acetyl-L-homoserine + Thiosulfate + Thioredoxin + H+ <=> L-Homocysteine + Sulfite + Thioredoxin disulfide + Acetate (R02026). Catalysed by O-acetylhomoserine (thiol)-lyase: EO776_14975, EO776_14555.
- 2-Oxobutanoate <=> (S)-2-Aminobutanoate. (S)-2-Aminobutanoate + 2-Oxoglutarate <=> 2-Oxobutanoate + L-Glutamate (R10991, EC 2.6.1.42). Catalysed by branched-chain amino acid aminotransferase: EO776_03660, EO776_01075.
- L-Cysteine <=> Pyruvate. L-Cysteine + H2O <=> Hydrogen sulfide + Pyruvate + Ammonia (R00782, EC 4.4.1.1). Catalysed by cystathionine gamma-lyase: EO776_08995.
- 3-Sulfino-L-alanine => 3-Sulfinylpyruvate. 3-Sulfino-L-alanine + 2-Oxoglutarate <=> 3-Sulfinylpyruvate + L-Glutamate (R02619, EC 2.6.1.1). Catalysed by aspartate aminotransferase: EO776_08450, EO776_05480.
- Mercaptopyruvate => Pyruvate. Mercaptopyruvate + Thioredoxin <=> Hydrogen sulfide + Pyruvate + Thioredoxin disulfide (R03105, EC 2.8.1.2). Catalysed by thiosulfate/3-mercaptopyruvate sulfurtransferase: EO776_05325, EO776_09970.
- L-Cysteine <=> Mercaptopyruvate. L-Cysteine + 2-Oxoglutarate <=> Mercaptopyruvate + Glutamate (R00896, EC 2.6.1.1). Catalysed by aspartate aminotransferase: EO776_08450, EO776_05480.
- L-Cysteate <=> 3-Sulfopyruvate. L-Cysteate + 2-Oxoglutarate <=> 3-Sulfopyruvate + L-Glutamate (R02433, EC 2.6.1.1). Catalysed by aspartate aminotransferase: EO776_08450, EO776_05480.
- L-Cystine => Thiocysteine. L-Cystine + H2O <=> Pyruvate + Ammonia + Thiocysteine (R02408, EC 4.4.1.1). Catalysed by cystathionine gamma-lyase: EO776_08995.
- 3-Phosphonooxypyruvate <=> 3-Phospho-D-glycerate. 3-Phospho-D-glycerate + NAD+ <=> 3-Phosphonooxypyruvate + NADH + H+ (R01513, EC 1.1.1.95). Catalysed by D-3-phosphoglycerate dehydrogenase / 2-oxoglutarate reductase: EO776_03110, EO776_15425.
- O-Phospho-L-serine => L-Cysteine. O-Phospho-L-serine + Hydrogen sulfide <=> L-Cysteine + Orthophosphate (R07274, EC 2.5.1.47). Catalysed by cysteine synthase: EO776_08290.
- (2R)-3-Sulfolactate <=> 3-Sulfopyruvate. (2R)-3-Sulfolactate + NAD+ <=> 3-Sulfopyruvate + NADH + H+ (R07136, EC 1.1.1.37). Catalysed by malate dehydrogenase: EO776_15360.
